glutathione-peroxide redox reactions

Organism: Amborella trichopoda
Source: AmborellaCyc enzyme list, placed on PMN pathways by enzyme name (computationally predicted pathway/genome database)

Steps:
1. 2 glutathione + hydrogen peroxide => glutathione disulfide + 2 H2O (EC 1.11.1.9; GLUTATHIONE-PEROXIDASE-RXN)
   enzyme: glutathione peroxidase, encoded by V1.0_SCAFFOLD00025.82, V1.0_SCAFFOLD00029.252, V1.0_SCAFFOLD00009.276, V1.0_SCAFFOLD00009.277, V1.0_SCAFFOLD00065.18, V1.0_SCAFFOLD00107.22, V1.0_SCAFFOLD00057.265, V1.0_SCAFFOLD00066.38
   follows step 3
2. 2 glutathione + a hydroperoxy-fatty-acyl-[lipid] => glutathione disulfide + a hydroxy-fatty-acyl-[lipid] + H2O (EC 1.11.1.12; 1.11.1.12-RXN)
   enzyme: glutathione peroxidase, encoded by V1.0_SCAFFOLD00025.82, V1.0_SCAFFOLD00029.252, V1.0_SCAFFOLD00009.276, V1.0_SCAFFOLD00009.277, V1.0_SCAFFOLD00065.18, V1.0_SCAFFOLD00107.22, V1.0_SCAFFOLD00057.265, V1.0_SCAFFOLD00066.38
   follows step 3
3. glutathione disulfide + NADPH + H+ => 2 glutathione + NADP+ (EC 1.8.1.7; GLUTATHIONE-REDUCT-NADPH-RXN)
   enzyme: glutathione reductase, encoded by V1.0_SCAFFOLD00067.136, V1.0_SCAFFOLD00002.507
   follows step 1

Genes (10): V1.0_SCAFFOLD00025.82, V1.0_SCAFFOLD00029.252, V1.0_SCAFFOLD00009.276, V1.0_SCAFFOLD00009.277, V1.0_SCAFFOLD00065.18, V1.0_SCAFFOLD00107.22, V1.0_SCAFFOLD00057.265, V1.0_SCAFFOLD00066.38, V1.0_SCAFFOLD00067.136, V1.0_SCAFFOLD00002.507

Identifier: PWY-4081
Pathway class: Reductant Biosynthesis
Evidence in the reference record: computational

Summary (from the reference record of this pathway):
General background: Within their life cycle plants are constantly confronted with the production of reactive oxygen species (ROS) generated in several metabolic processes such as photosynthesis and respiration. Plants have developed a sophisticated defense system including non-enzymatic and highly efficient enzymatic mechanisms to be protected from oxidative damage [PMID 11867229]. Thiols such as the main thiol and reductant in plants glutathione are involved in the detoxification of ROS and related stress factors maintaining the redox balance of the cell (see γ-glutamyl cycle). About the pathway: This pathway shows the reduction of various molecules such as peroxides, or protein-disulfides that are formed from two molecules of glutathione (GSH) and are condensed into the oxidized form of glutathione disulfide (GSSG). The Arabidopsis genome contains a small group of 8 genes encoding for glutathione peroxidases (GLX1-8) which have been shown to be expressed in various cell compartments [PMID 14617062] [PMID 17096689]. Amongst those GLX6 has been demonstrated to catalyze the reduction of hydroperoxides of phospholipids, hence acting as a phospholipid hydroperoxide glutathione peroxidase (PHGPX) (EC 1.11.1.12) in both mitochondria and cytosol [PMID 9511228] [PMID 14617062]. The exact molecular function of most of the remaining glutathione peroxidases remain to be experimentally verified, but it has been suggested that those isoenzymes may function to detoxify hydrogen peroxide using thioredoxin instead of glutathione [PMID 17096689]. The back reaction from GSSG to GSH is catalyzed by glutathione reductase. The gene encoding this enzyme has been identified and characterized in Arabidopsis thaliana. Genomic southern analysis indicates that GR exists as a single copy gene in Arabidopsis thaliana.
